# Vesicle trafficking > post-Golgi trafficking > vesicle tethering > TRAPP-III-complex-specific components

Organism: Asparagus officinalis
Source: MapMan bin assignment (PLAZA 5.0)

Vesicle trafficking > post-Golgi trafficking > vesicle tethering > TRAPP-III-complex-specific components > component TRAPPC11 (1):
- evm.TU.AsparagusV1_05.1524.V1.1

Vesicle trafficking > post-Golgi trafficking > vesicle tethering > TRAPP-III-complex-specific components > component TRAPPC12 (5):
evm.TU.AsparagusV1_01.2426.V1.1, evm.TU.AsparagusV1_01.3120.V1.1, evm.TU.AsparagusV1_03.1824.V1.1, evm.TU.AsparagusV1_04.1923.V1.1, evm.TU.AsparagusV1_09.770.V1.1

Identifier: 22.3.4.7
Parent bin: Vesicle trafficking > post-Golgi trafficking > vesicle tethering
Child terms with annotated genes: Vesicle trafficking > post-Golgi trafficking > vesicle tethering > TRAPP-III-complex-specific components > component TRAPPC11 (1); Vesicle trafficking > post-Golgi trafficking > vesicle tethering > TRAPP-III-complex-specific components > component TRAPPC12 (5)
